# Biosynthesis of siderophore group nonribosomal peptides - Acaryochloris sp. 'Moss Beach'
KEGG pathway acam01053
Organism: Acaryochloris sp. 'Moss Beach' (Prokaryotes > Bacteria > Cyanobacteriota > Acaryochloris)
Derived from the reference map by orthology, which does not show that the pathway is active here.
Class: Metabolism > Metabolism of terpenoids and polyketides

[Reactions]
Chorismate <=> Isochorismate (R01717, EC 5.4.4.2). Catalysed by isochorismate synthase: HRE53_26790; menaquinone-specific isochorismate synthase: HRE53_04055.
Isochorismate => (2S,3S)-2,3-Dihydro-2,3-dihydroxybenzoate. Isochorismate + H2O <=> (2S,3S)-2,3-Dihydro-2,3-dihydroxybenzoate + Pyruvate (R03037, EC 3.3.2.1). Catalysed by bifunctional isochorismate lyase / aryl carrier protein: HRE53_26800.
(2S,3S)-2,3-Dihydro-2,3-dihydroxybenzoate => 2,3-Dihydroxybenzoate. (2S,3S)-2,3-Dihydro-2,3-dihydroxybenzoate + NAD+ <=> 2,3-Dihydroxybenzoate + NADH + H+ (R01505, EC 1.3.1.28). Catalysed by 2,3-dihydro-2,3-dihydroxybenzoate dehydrogenase: HRE53_26785.
2,3-Dihydroxybenzoate => Enterochelin. 6 ATP + 3 2,3-Dihydroxybenzoate + 3 L-Serine <=> Enterochelin + 6 AMP + 6 Diphosphate (R07644, EC 6.3.2.14). Catalysed by bifunctional isochorismate lyase / aryl carrier protein: HRE53_26800; 2,3-dihydroxybenzoate---[aryl-carrier protein] ligase: HRE53_26795.

[Other genes on the map]
HRE53_26805: amino acid adenylation domain-containing protein [K15653]
